Gluconeogenesis in Leifsonia xyli sub cynodontis DSM 46306

Genome GCF_000470775.1 (Actinomycetota); 2 of 6 orthologous groups present.

- PckG, Phosphoenolpyruvate carboxykinase, GTP-dependent (COG1274; EC 4.1.1.32): O159_RS01905 (WP_021754076.1, 633 aa)
- SuhB, Archaeal fructose-1,6-bisphosphatase (COG0483; EC 3.1.3.11): O159_RS04180 (WP_021754509.1, 259 aa)
Not found in this genome: PpsA (COG0574), PckA (COG1866), Fbp (COG0158), FbpC (COG3855)
